EMBL GEMs Alkalispirochaeta alkalica DSM 8900: Pyruvate metabolism
Organism: Alkalispirochaeta alkalica DSM 8900
12 reactions and 17 genes.
The model file names no subsystems; reactions are grouped by the subsystem or pathway that their identifiers have in BiGG, VMH, KEGG or MetaCyc, so a group may be only a fragment of its pathway.

reaction | equation | compartment | EC | gene rule | PMID
Acetate kinase | Acetate + ATP ⇌ Acetyl phosphate + ADP | cytosol | 2.7.2.15 | WP_018526859.1 | -
Phosphotransacetylase | Acetyl-CoA + Phosphate ⇌ Acetyl phosphate + CoA | cytosol | 2.3.1.8 | WP_018526468.1 | -
Aldose reductase (acetol) | Acetol + H+ + NADPH → (S)-Propane-1,2-diol + NADP+ | cytosol | - | - | -
D-lactate dehydrogenase | D-Lactate + NAD+ ⇌ H+ + NADH + Pyruvate | cytosol | 1.1.1.28 | - | -
Pyruvate formate lyase | CoA + Pyruvate → Acetyl-CoA + Formate | cytosol | 2.3.1.54 | WP_018525129.1 or (WP_018525128.1 and WP_018525129.1) or (WP_018527078.1 and WP_018527079.1) | -
Acetaldehyde dehydrogenase (acetylating) | Acetaldehyde + CoA + NAD+ ⇌ Acetyl-CoA + H+ + NADH | cytosol | 1.2.1.10 | WP_018526454.1 or WP_018526526.1 or WP_018527677.1 | -
Acetaldehyde dehydrogenase | Acetyl-CoA + 2 H+ + 2 NADH → CoA + Ethanol + 2 NAD+ | cytosol | - | WP_018526454.1 or WP_018526526.1 | -
Alcohol dehydrogenase (ethanol) | Ethanol + NAD+ ⇌ Acetaldehyde + H+ + NADH | cytosol | 1.1.1.71 | WP_018525087.1 or WP_018526144.1 or WP_018526454.1 or WP_018526689.1 or WP_083914869.1 | -
Alcohol dehydrogenase  reverse rxn  acetaldehyde   ethanol | Acetaldehyde + H+ + NADH → Ethanol + NAD+ | cytosol | 1.1.1.71 | WP_018526144.1 or WP_018526526.1 or WP_018526689.1 | -
Pyruvate flavodoxin oxidoreductase | CoA + H+ + Pyruvate + Flavodoxin (oxidized) - obsolete → Acetyl-CoA + CO2 + Flavodoxin (reduced) - obsolete | cytosol | 1.2.7.-, 1.2.7.1 | WP_018525461.1 and WP_026244908.1 | -
Pyruvate synthase | CoA + 2 Flavodoxin semi oxidized + Pyruvate → Acetyl-CoA + CO2 + 2 Flavodoxin reduced + H+ | cytosol | - | WP_018525461.1 or (WP_018525461.1 and WP_026244908.1) | -
Oxaloacetate decarboxylase | H+ + Oxaloacetate → CO2 + Pyruvate | cytosol | 4.1.1.3 | WP_018526096.1 or WP_018526639.1 | -

Genes: WP_018526454.1, WP_018526526.1, WP_018527677.1, WP_018526859.1, WP_018526144.1, WP_018526689.1, WP_018525087.1, WP_083914869.1, WP_018526096.1, WP_018526639.1, WP_018525129.1, WP_018525128.1, WP_018527078.1, WP_018527079.1, WP_018525461.1, WP_026244908.1, WP_018526468.1